Riboflavin biosynthesis in Paenirhizobium naphthalenivorans

Class: Cofactor biosynthesis. Proteins placed by automatic annotation (unreviewed entries).

Sub-pathway: 2-hydroxy-3-oxobutyl phosphate from D-ribulose 5-phosphate
Step 1 of 1: 3,4-dihydroxy-2-butanone-4-phosphate synthase (EC 4.1.99.12). Genes: ribA (RNA01_10790, A0A512HFC8)
  D-ribulose 5-phosphate = (2S)-2-hydroxy-3-oxobutyl phosphate + formate + H(+) [RHEA:18457]

Sub-pathway: 5-amino-6-(D-ribitylamino)uracil from GTP
Step 2 of 4: diaminohydroxyphosphoribosylaminopyrimidine deaminase (EC 3.5.4.26); 5-amino-6-(5-phosphoribosylamino)uracil reductase (EC 1.1.1.193). Genes: RNA01_15420 (A0A512HGU6)
  2,5-diamino-6-hydroxy-4-(5-phosphoribosylamino)-pyrimidine + H2O + H(+) = 5-amino-6-(5-phospho-D-ribosylamino)uracil + NH4(+) [RHEA:21868]
  5-amino-6-(5-phospho-D-ribitylamino)uracil + NADP(+) = 5-amino-6-(5-phospho-D-ribosylamino)uracil + NADPH + H(+) [RHEA:17845]

Sub-pathway: riboflavin from 2-hydroxy-3-oxobutyl phosphate and 5-amino-6-(D-ribitylamino)uracil
Step 1 of 2: 6,7-dimethyl-8-ribityllumazine synthase (EC 2.5.1.78). Genes: ribH (RNA01_15430, A0A512HGQ0)
  (2S)-2-hydroxy-3-oxobutyl phosphate + 5-amino-6-(D-ribitylamino)uracil = 6,7-dimethyl-8-(1-D-ribityl)lumazine + phosphate + 2 H2O + H(+) [RHEA:26152]
